One subsystem of 480035.4 (emmamglass/ProbioticsAndWomensHealth), a genome-scale metabolic model of Nocardia wallacei: 7 reactions and 32 genes.
The model file names no subsystems; reactions are grouped by the subsystem or pathway that their identifiers have in BiGG, VMH, KEGG or MetaCyc, so a group may be only a fragment of its pathway.
Identifiers like ntp:CRH09_32590 are KEGG genes, often of other species, which seem to stand in for this genome's matching genes.

- Cyclohexane + NADH + O2 + H+ => Hexalin + H2O + NAD in the cytosol. rxn04754 (EC 1.14.15.-), encoded by ntp:CRH09_32590.
- Cyclohexanone + NADH + H+ <=> Hexalin + NAD in the cytosol. cyclohexanol:NAD+ oxidoreductase (EC 1.1.1.245, 1.1.1.90), encoded by ag:BAC80215.
- N-Cyclohexylformamide + H+ <=> Cyclohexyl isocyanide + H2O in the cytosol. N-cyclohexylformamide hydro-lyase (EC 4.2.1.103), encoded by actw:F7P10_15565 or celh:GXP71_07850 or pars:DRW48_14065 or phh:AFB00_20095 or nbr:O3I_032080 or alg:AQULUS_12440 or nal:B005_4799 or tgr:Tgr7_1680 or dko:I596_3290 or htr:EPV75_06285.
- Cyclohexanone + NADPH + O2 + H+ => 2-Oxepanone + H2O + NADP in the cytosol. Cyclohexanone,Nadph:Oxygen Oxidoreductase (6-Hydroxylating 1,2-Lactonizing) (EC 1.14.13.22), encoded by mfj:MFLOJ_28280 or mbb:BCG_1454c or nno:NONO_c42820 or aci:ACIAD2339 or mye:AB431_22905 or scl:sce4944.
- H2O + 2-Oxepanone => 6-Hydroxyhexanoate + H+ in the cytosol. epsilon-Caprolactone lactonohydrolase (EC 3.1.1.-, 3.1.1.17), encoded by brc:BCCGELA001_30945 or nod:FOH10_24290 or nno:NONO_c63960 or lmoi:VV02_08280 or lmoi:VV02_16325 or aoi:AORI_3202 or amyc:CU254_15790 or gim:F1728_26430 or hyg:AUC43_12170 or acr:Acry_0629 or mmar:MODMU_4064 or pseq:AD006_00085 or actw:F7P10_22685.
- 2-Hydroxycyclohexan-1-one + NADPH + O2 + H+ => 1-Oxa-2-oxo-3-hydroxycycloheptane + H2O + NADP in the cytosol. rxn04472 (EC 1.14.13.22), encoded by mfj:MFLOJ_28280 or mbb:BCG_1454c or nno:NONO_c42820 or aci:ACIAD2339 or mye:AB431_22905 or scl:sce4944.
- FADH2 + 5-Carboxy-2-pentenoyl-CoA => Adipyl-CoA + FAD in the cytosol. dicarboxylate acyl-coa dehydrogenase (c6:0) (EC 1.3.99.-), encoded by azd:CDA09_11780.

Subsystem: Caprolactam degradation